L-proline biosynthesis in Methanothermococcus okinawensis IH1

Class: Amino-acid biosynthesis. Proteins placed by automatic annotation (unreviewed entries).

Member: acetylornithine transaminase (EC 2.6.1.11). Genes: argD (Metok_0857, F8AMD8)
  N(2)-acetyl-L-ornithine + 2-oxoglutarate = N-acetyl-L-glutamate 5-semialdehyde + L-glutamate [RHEA:18049]
